L-threonine degradation via oxydo-reductase pathway in Vibrio ouci

Class: Amino-acid degradation. Proteins placed by automatic annotation (unreviewed entries).

Sub-pathway: glycine from L-threonine
Step 1 of 2: L-threonine 3-dehydrogenase (EC 1.1.1.103). Genes: tdh (ELS82_18185, A0A4Y8WB69)
  L-threonine + NAD(+) = (2S)-2-amino-3-oxobutanoate + NADH + H(+) [RHEA:13161]
Step 2 of 2: glycine C-acetyltransferase (EC 2.3.1.29). Genes: kbl (ELS82_18190, A0A4Y8WB57)
  glycine + acetyl-CoA = (2S)-2-amino-3-oxobutanoate + CoA [RHEA:20736]
